Organism: Oryza brachyantha
Source: MapMan bin assignment (PLAZA 5.0)

Genes assigned to this bin (1):
- LOC102721694 (pre-mRNA-splicing factor SPF27 homolog)

MapMan bin: RNA processing > pre-mRNA splicing > spliceosome-associated non-snRNP MOS4-associated complex (MAC) > core components > component MOS4
Identifier: 16.2.5.1.1
Parent bin: RNA processing > pre-mRNA splicing > spliceosome-associated non-snRNP MOS4-associated complex (MAC) > core components
